OTP: predicted functional interactions
Reactome functional interaction network. Organism: Homo sapiens.

- OTP has a predicted functional interaction (classifier score) with GSX2 (0.89), HMX3 (0.89), HOXC12 (0.89), HOXD12 (0.89), HOXD4 (0.89).